Tetrahydrofolate interconversion in Mariprofundus ferrooxydans PV-1

Class: One-carbon metabolism. Proteins placed by automatic annotation (unreviewed entries).

Member: glycine hydroxymethyltransferase (EC 2.1.2.1). Genes: glyA (SPV1_05123, Q0F2W6)
  (6R)-5,10-methylene-5,6,7,8-tetrahydrofolate + glycine + H2O = (6S)-5,6,7,8-tetrahydrofolate + L-serine [RHEA:15481]
Member: methylenetetrahydrofolate reductase (NADH) (EC 1.5.1.54); methylenetetrahydrofolate reductase [NAD(P)H] (EC 1.5.1.20). Genes: SPV1_13382 (Q0EWI5)
  (6S)-5-methyl-5,6,7,8-tetrahydrofolate + NAD(+) = (6R)-5,10-methylene-5,6,7,8-tetrahydrofolate + NADH + H(+) [RHEA:19821]
Member: methenyltetrahydrofolate cyclohydrolase (EC 3.5.4.9); methylenetetrahydrofolate dehydrogenase (NADP(+)) (EC 1.5.1.5). Genes: folD (SPV1_12927, Q0EW14)
  (6R)-5,10-methenyltetrahydrofolate + H2O = (6R)-10-formyltetrahydrofolate + H(+) [RHEA:23700]
  (6R)-5,10-methylene-5,6,7,8-tetrahydrofolate + NADP(+) = (6R)-5,10-methenyltetrahydrofolate + NADPH [RHEA:22812]
